GMP biosynthesis in Oryza glumipatula

Class: Purine metabolism. Proteins placed by automatic annotation (unreviewed entries).

Sub-pathway: GMP from XMP (L-Gln route)
Step 1 of 1: GMP synthase (glutamine-hydrolyzing) (EC 6.3.5.2). Genes: OGLUM08G11470 (A0A0E0ATZ6)
  XMP + L-glutamine + ATP + H2O = GMP + L-glutamate + AMP + diphosphate + 2 H(+) [RHEA:11680]
